Bacterial cellulose biosynthesis in Aliidiomarina sanyensis

Class: Glycan metabolism. Proteins placed by automatic annotation (unreviewed entries).

Member: cellulose synthase (UDP-forming) (EC 2.4.1.12). Genes: bcsA (CWE11_03185, A0A432WPP6)
  [(1->4)-beta-D-glucosyl](n) + UDP-alpha-D-glucose = [(1->4)-beta-D-glucosyl](n+1) + UDP + H(+) [RHEA:19929]
Other members. Genes: CWE11_03180 (A0A432WPS4)
